Tetrahydrofolate biosynthesis in Sulfurifustis variabilis

Class: Cofactor biosynthesis. Proteins placed by automatic annotation (unreviewed entries).

Sub-pathway: 2-amino-4-hydroxy-6-hydroxymethyl-7,8-dihydropteridine diphosphate from 7,8-dihydroneopterin triphosphate
Step 3 of 4: dihydroneopterin aldolase (EC 4.1.2.25); 7,8-dihydroneopterin epimerase (EC 5.1.99.8). Genes: SVA_0162 (A0A1B4V6B8)
  7,8-dihydroneopterin = 6-hydroxymethyl-7,8-dihydropterin + glycolaldehyde [RHEA:10540]
  7,8-dihydroneopterin = 7,8-dihydromonapterin [RHEA:45328]

Sub-pathway: 7,8-dihydrofolate from 2-amino-4-hydroxy-6-hydroxymethyl-7,8-dihydropteridine diphosphate and 4-aminobenzoate
Step 1 of 2: dihydropteroate synthase (EC 2.5.1.15). Genes: SVA_2423 (A0A1B4VCA1)
  (7,8-dihydropterin-6-yl)methyl diphosphate + 4-aminobenzoate = 7,8-dihydropteroate + diphosphate [RHEA:19949]
Step 2 of 2: tetrahydrofolate synthase (EC 6.3.2.17); dihydrofolate synthase (EC 6.3.2.12). Genes: SVA_0722 (A0A1B4VAV8)
  (6S)-5,6,7,8-tetrahydrofolyl-(gamma-L-Glu)(n) + L-glutamate + ATP = (6S)-5,6,7,8-tetrahydrofolyl-(gamma-L-Glu)(n+1) + ADP + phosphate + H(+) [RHEA:10580]
  7,8-dihydropteroate + L-glutamate + ATP = 7,8-dihydrofolate + ADP + phosphate + H(+) [RHEA:23584]
  10-formyltetrahydrofolyl-(gamma-L-Glu)(n) + L-glutamate + ATP = 10-formyltetrahydrofolyl-(gamma-L-Glu)(n+1) + ADP + phosphate + H(+) [RHEA:51904]
  (6R)-5,10-methylenetetrahydrofolyl-(gamma-L-Glu)(n) + L-glutamate + ATP = (6R)-5,10-methylenetetrahydrofolyl-(gamma-L-Glu)(n+1) + ADP + phosphate + H(+) [RHEA:51912]

Sub-pathway: 5,6,7,8-tetrahydrofolate from 7,8-dihydrofolate
Step 1 of 1: dihydrofolate reductase (EC 1.5.1.3). Genes: SVA_1293 (A0A1B4V2V7)
  (6S)-5,6,7,8-tetrahydrofolate + NADP(+) = 7,8-dihydrofolate + NADPH + H(+) [RHEA:15009]

Not placed at a step:
Other members. Genes: SVA_0161 (A0A1B4V0D8), SVA_2130 (A0A1B4VC41)
